Organism: Acidothermus cellulolyticus 11B. Proteins placed by automatic annotation (unreviewed entries).

Sub-pathway: AMP from IMP
Step 2 of 2: adenylosuccinate lyase (EC 4.3.2.2). Genes: Acel_2128 (A0LWU0)
  N(6)-(1,2-dicarboxyethyl)-AMP = fumarate + AMP [RHEA:16853]
  (2S)-2-[5-amino-1-(5-phospho-beta-D-ribosyl)imidazole-4-carboxamido]succinate = 5-amino-1-(5-phospho-beta-D-ribosyl)imidazole-4-carboxamide + fumarate [RHEA:23920]

Pathway: AMP biosynthesis via de novo pathway (purine metabolism) in Acidothermus cellulolyticus 11B.
